A KEGG organism pathway
Organism: Nitrosarchaeum sp. AC2 (Prokaryotes > Archaea > Nitrososphaerota > Nitrosarchaeum)
Genes are placed on KEGG's reference pathway by orthology. The organism may not use every step.

Reactions:
Pyruvate <=> Acetyl-CoA. 2 Reduced ferredoxin + Acetyl-CoA + CO2 + 2 H+ <=> 2 Oxidized ferredoxin + Pyruvate + CoA (R01196, EC 1.2.7.11). Catalysed by 2-oxoglutarate/2-oxoacid ferredoxin oxidoreductase subunit alpha: DSQ20_02315; 2-oxoglutarate/2-oxoacid ferredoxin oxidoreductase subunit beta: DSQ20_02320.
Pyruvate <=> Phosphoenolpyruvate. ATP + Pyruvate + Orthophosphate <=> AMP + Phosphoenolpyruvate + Diphosphate (R00206, EC 2.7.9.1). Catalysed by pyruvate, orthophosphate dikinase: DSQ20_06195.
Oxaloacetate <=> (S)-Malate. (S)-Malate + NAD+ <=> Oxaloacetate + NADH + H+ (R00342, EC 1.1.1.37). Catalysed by malate dehydrogenase: DSQ20_10045.
Acetyl phosphate => Acetate. Acetyl phosphate + H2O <=> Acetate + Orthophosphate (R00317, EC 3.6.1.7). Catalysed by acylphosphatase: DSQ20_00595.
Acetate <=> Acetyl adenylate. ATP + Acetate <=> Diphosphate + Acetyl adenylate (R00316, EC 6.2.1.1). Catalysed by acetyl-CoA synthetase: acs (DSQ20_03780), DSQ20_04395.
Acetyl adenylate <=> Acetyl-CoA. Acetyl adenylate + CoA <=> AMP + Acetyl-CoA (R00236, EC 6.2.1.1). Catalysed by acetyl-CoA synthetase: acs, DSQ20_04395.
Acetyl-CoA => Acetoacetyl-CoA. 2 Acetyl-CoA <=> CoA + Acetoacetyl-CoA (R00238, EC 2.3.1.9). Catalysed by acetyl-CoA C-acetyltransferase: DSQ20_04885, DSQ20_09460.
Acetyl-CoA => alpha-Isopropylmalate. alpha-Isopropylmalate + CoA <=> Acetyl-CoA + 3-Methyl-2-oxobutanoic acid + H2O (R01213, EC 2.3.3.13). Catalysed by 2-isopropylmalate synthase: DSQ20_06720.
Oxaloacetate <=> Phosphoenolpyruvate. ATP + Oxaloacetate <=> ADP + Phosphoenolpyruvate + CO2 (R00341, EC 4.1.1.49). Catalysed by phosphoenolpyruvate carboxykinase (ATP): pckA (DSQ20_02195).
Ethanol <=> Acetaldehyde. Ethanol + NAD+ <=> Acetaldehyde + NADH + H+ (R00754, EC 1.1.1.1). Catalysed by alcohol dehydrogenase: DSQ20_09115, DSQ20_09410; alcohol dehydrogenase, propanol-preferring: DSQ20_02890, DSQ20_07550.
(R)-S-Lactoylglutathione => (R)-Lactate. (R)-S-Lactoylglutathione + H2O <=> Glutathione + (R)-Lactate (R01736, EC 3.1.2.6). Catalysed by hydroxyacylglutathione hydrolase: DSQ20_01875.
(R)-S-Lactoylglutathione <=> Methylglyoxal. (R)-S-Lactoylglutathione <=> Glutathione + Methylglyoxal (R02530, EC 4.4.1.5). Catalysed by lactoylglutathione lyase: DSQ20_03475, DSQ20_04825.

Name of this pathway: Pyruvate metabolism - Nitrosarchaeum sp. AC2
KEGG pathway nic00620
Class: Metabolism > Carbohydrate metabolism
